EMBL GEMs Tenacibaculum maritimum NBRC 15946 NCIMB 2154: 4 hydroxyphenylacetate catabolism
Organism: Tenacibaculum maritimum NBRC 15946 NCIMB 2154
7 reactions and 3 genes.
The model file names no subsystems; reactions are grouped by the subsystem or pathway that their identifiers have in BiGG, VMH, KEGG or MetaCyc, so a group may be only a fragment of its pathway.

1. 4 hydroxyphenylacetate 3 monooxygenase FADH2, EC 1.14.14.9
   FADH2 + O2 + 4-Hydroxyphenylacetate → FAD + H2O + 3-4-Dihydroxyphenylacetate  (cytosol)
   Genes: WP_024740466.1

2. 3 4 dihydroxyphenylacetate 2 3 dioxygenase, EC 1.13.11.15
   O2 + 3-4-Dihydroxyphenylacetate → H+ + 2-Hydroxy-5-carboxymethylmuconate-Semialdehyde  (cytosol)

3. 4 carboxy 2 hydroxymuconate 6 semialdehyde dehydrogenase, EC 1.2.1.60
   H2O + NAD+ + 2-Hydroxy-5-carboxymethylmuconate-Semialdehyde → 2 H+ + NADH + 5-Carboxymethyl-2-hydroxymuconate  (cytosol)
   Genes: WP_024742316.1

4. 4 hydroxyphenylacetate 3 monooxygenase nadh, EC 1.14.14.9
   H+ + NADH + O2 + 4-Hydroxyphenylacetate → H2O + NAD+ + 3-4-Dihydroxyphenylacetate  (cytosol)
   Genes: WP_024740466.1

5. 5 carboxy 2 oxohept 3 enedioate decarboxylation
   H+ + 5-Carboxy-2-oxohept-3-enedioate → CO2 + 2-Hydroxyhepta-2-4-dienedioate  (cytosol)
   Genes: WP_024740660.1

6. 2hh24dd hydratase
   H2O + 2-Hydroxyhepta-2-4-dienedioate → 4-Hydroxy-2-ketopimelate  (cytosol)

7. 4h2kpi Lyase, EC 4.1.2.52
   4-Hydroxy-2-ketopimelate → Pyruvate + Succinic semialdehyde  (cytosol)

Genes: WP_024740466.1, WP_024742316.1, WP_024740660.1